L-homocysteine biosynthesis in Aggregatimonas sangjinii

Class: Amino-acid biosynthesis. Proteins placed by automatic annotation (unreviewed entries).

Sub-pathway: L-homocysteine from S-adenosyl-L-homocysteine
Step 1 of 1: adenosylhomocysteinase (EC 3.13.2.1). Genes: ahcY (FGM00_19500, A0A5B7STU7)
  S-adenosyl-L-homocysteine + H2O = L-homocysteine + adenosine [RHEA:21708]
